MapMan bin: Lipid metabolism > fatty acid biosynthesis > acetyl-CoA carboxylation > polymeric acetyl-CoA carboxylase complex > BC-BCCP-BADC subcomplex > biotin carboxylase subunit (BC)
Species: Anthoceros agrestis
Database: MapMan bin assignment (PLAZA 5.0)
Identifier: 5.1.3.2.3.1
Parent bin: Lipid metabolism > fatty acid biosynthesis > acetyl-CoA carboxylation > polymeric acetyl-CoA carboxylase complex > BC-BCCP-BADC subcomplex

Genes assigned to this bin (1):
- AagrBONN_evm.TU.Sc2ySwM_344.3624
